L-arginine degradation VI (arginase 2 pathway)

Organism: Setaria italica
Source: SetariaCyc table of 20230103 (computationally predicted pathway/genome database)

Identifier: ARG-PRO-PWY
Pathway class: L-arginine Degradation
Linked pathways: L-proline -> L-proline degradation
Evidence in the reference record: computational

Summary (from the reference record of this pathway):
In AraCyc: The existence of this pathway in Arabidopsis is supported by literature evidence. Arabidopsis enzymes were found for each step of this pathway, suggesting its existence in this organism. However the pathway as it is presented remains to be confirmed. The computational assignment of enzymes and genes to the pathway remains to be validated. In the meantime, more information on curated enzymes from other species can be obtained by clicking on the pathway unification link to MetaCyc (see below).

Reactions in order:
1. H2O + L-arginine => urea + L-ornithine (EC 3.5.3.1; ARGINASE-RXN)
   enzyme: arginase, encoded by Seita.7G007900
2. L-ornithine + 2-oxoglutarate => L-glutamate + L-glutamate 5-semialdehyde (EC 2.6.1.13; ORNITHINE-GLU-AMINOTRANSFERASE-RXN)
   enzyme: ornithine aminotransferase, encoded by Seita.9G157700
3. L-glutamate 5-semialdehyde <=> H+ + H2O + (S)-1-pyrroline-5-carboxylate (SPONTPRO-RXN; spontaneous)
4. (S)-1-pyrroline-5-carboxylate + NAD(P)H + 2 H+ => L-proline + NAD(P)+ (EC 1.5.1.2; PYRROLINECARBREDUCT-RXN)
   enzyme: pyrroline-5-carboxylate reductase, encoded by Seita.5G450800

Genes (3): Seita.7G007900, Seita.9G157700, Seita.5G450800
